Pathway: Mannose type O-glycan biosynthesis - Panthera pardus (leopard)
KEGG pathway ppad00515
Organism: Panthera pardus (leopard) (Eukaryotes > Animals > Mammals > Carnivora)
The steps and any description are KEGG's general ones. This genome's genes are matched to them by orthology.
Class: Metabolism > Glycan biosynthesis and metabolism

Biosynthesis of mammalian O-mannosyl glycans is initiated by the transfer of mannose from mannose-P-Dol to serine or threonine residue, followed by extensions with N-acetylglucosamine (GlcNAc) and galactose (Gal) to generate core M1, M2 and M3 glycans. Core M1 and M2 glycans can then be further attached by fucose residues, sialic acid terminals and sulfatded glucuroinc acid terminals. Core M3 glycan is involved in the synthesis of alpha-dystroglycan, a heavily glycosylated protein found in muscle and brain tissues. Core M3 glycan contains a tandem repeat of ribitol 5-phosphate (Rbo5P) and -alpha3-GlcA-beta3-Xyl- repeating structures. Defects of genes encoding core glycans and modified core M3 glycans are associated with various congenital diseases, such as muscular dystrophies caused by reduced O-mannosylation of alpha-dystroglycan in skeletal muscles.

O-glycan biosynthesis, mannose type (core M3) (module M00872, complete in this genome)
(1) Dolichyl phosphate D-mannose + [Protein]-L-serine => (Man)1 (Ser/Thr)1. Dolichyl phosphate D-mannose + [Protein]-L-serine <=> Dolichyl phosphate + G13027 (R07620, EC 2.4.1.109). Catalysed by dolichyl-phosphate-mannose-protein mannosyltransferase: POMT1 (109250003), POMT2 (109253893).
(2) (Man)1 (Ser/Thr)1 => (GlcNAc)1 (Man)1 (Ser/Thr)1. UDP-N-acetyl-D-glucosamine + G13027 <=> UDP + G13087 (R11407, EC 2.4.1.312). Catalysed by protein O-mannose beta-1,4-N-acetylglucosaminyltransferase: POMGNT2 (109251344).
(3) (GlcNAc)1 (Man)1 (Ser/Thr)1 => O-mannose core M3. G13087 + UDP-N-acetyl-D-galactosamine <=> O-mannose core M3 + UDP (R12292, EC 2.4.1.313). Catalysed by beta-1,3-N-acetylgalactosaminyltransferase 2: B3GALNT2 (109248879).
(4) O-mannose core M3 => Phospho-core M3. O-mannose core M3 + ATP <=> Phospho-core M3 + ADP (R12293, EC 2.7.1.183). Catalysed by glycoprotein-mannosyl O6-kinase: POMK (109262248).
(5) New starting compound: CTP + D-Ribitol 5-phosphate => CDP-ribitol. CTP + D-Ribitol 5-phosphate <=> Diphosphate + CDP-ribitol (R02921, EC 2.7.7.40). Catalysed by D-ribitol-5-phosphate cytidylyltransferase: CRPPA (109263775).
(6) CDP-ribitol + Phospho-core M3 => (GalNAc)1 (GlcNAc)1 (Man)1 (Rib-ol)1 (P)2 (Ser/Thr)1. Phospho-core M3 + CDP-ribitol <=> G13093 + CMP (R12294, EC 2.7.8.-). Catalysed by fukutin: FKTN (109270027).
(7) (GalNAc)1 (GlcNAc)1 (Man)1 (Rib-ol)1 (P)2 (Ser/Thr)1 => (GalNAc)1 (GlcNAc)1 (Man)1 (Rib-ol)2 (P)3 (Ser/Thr)1. G13093 + CDP-ribitol <=> G13094 + CMP (R12295, EC 2.7.8.-). Catalysed by fukutin-related protein: FKRP (109253188).
(8) (GalNAc)1 (GlcNAc)1 (Man)1 (Rib-ol)2 (P)3 (Ser/Thr)1 => (GalNAc)1 (GlcNAc)1 (Man)1 (Rib-ol)2 (Xyl)1 (P)3 (Ser/Thr)1. UDP-D-xylose + G13094 <=> UDP + G13095 (R12244, EC 2.4.2.61). Catalysed by alpha-dystroglycan beta1,4-xylosyltransferase: RXYLT1 (109270421).
(9) (GalNAc)1 (GlcNAc)1 (Man)1 (Rib-ol)2 (Xyl)1 (P)3 (Ser/Thr)1 => (GalNAc)1 (GlcA)1 (GlcNAc)1 (Man)1 (Rib-ol)2 (Xyl)1 (P)3 (Ser/Thr)1. G13095 + UDP-D-glucuronate <=> G13096 + UDP (R12296, EC 2.4.1.-). Catalysed by beta-1,4-glucuronyltransferase 1: B4GAT1 (109246797).
(10) (GalNAc)1 (GlcA)1 (GlcNAc)1 (Man)1 (Rib-ol)2 (Xyl)1 (P)3 (Ser/Thr)1 => (GalNAc)1 (GlcA)1 (GlcNAc)1 (Man)1 (Rib-ol)2 (Xyl)2 (P)3 (Ser/Thr)1. G13096 + UDP-D-xylose <=> G13097 + UDP (R12297, EC 2.4.2.-). Catalysed by glycosyltransferase-like protein LARGE: LARGE2 (109245094), LARGE1 (109265482).
(11) (GalNAc)1 (GlcA)1 (GlcNAc)1 (Man)1 (Rib-ol)2 (Xyl)2 (P)3 (Ser/Thr)1 => (GalNAc)1 (GlcA)2 (GlcNAc)1 (Man)1 (Rib-ol)2 (Xyl)2 (P)3 (Ser/Thr)1. G13097 + UDP-D-glucuronate <=> G13098 + UDP (R12298, EC 2.4.1.-). Catalysed by glycosyltransferase-like protein LARGE: LARGE2, LARGE1.

Further reactions
- (Man)1 (Ser/Thr)1 => (GlcNAc)1 (Man)1 (Ser/Thr)1. UDP-N-acetyl-D-glucosamine + G13027 <=> UDP + G13026 (R07619, EC 2.4.1.-). Catalysed by beta-1,2-N-acetylglucosaminyltransferase: POMGNT1 (109266951).
- (GlcNAc)1 (Man)1 (Ser/Thr)1 => (GlcNAc)2 (Man)1 (Ser/Thr)1. UDP-N-acetyl-D-glucosamine + G13026 <=> UDP + G13028 (R07621, EC 2.4.1.-). Catalysed by mannosyl alpha-1,6-glycoprotein beta-1,6-N-acetyl-glucosaminyltransferase, isozyme B: MGAT5B (109276880).

Other genes on the map
- B3GAT1 (109250412): galactosylgalactosylxylosylprotein 3-beta-glucuronosyltransferase 1 isoform X1 [K00735; EC 2.4.1.135]
- ST3GAL3 (109254792): CMP-N-acetylneuraminate-beta-1,4-galactoside alpha-2,3-sialyltransferase isoform X1 [K00781; EC 2.4.3.6]
- FUT9 (109263431): alpha-(1,3)-fucosyltransferase 9 isoform X1 [K03663; EC 2.4.1.152]
- FUT4 (109267054): alpha-(1,3)-fucosyltransferase 4 [K07632; EC 2.4.1.-]
- B4GALT1 (109252046): beta-1,4-galactosyltransferase 1 isoform X1 [K07966; EC 2.4.1.22, 2.4.1.90, 2.4.1.38, 2.4.1.-]
- B4GALT2 (109254800): beta-1,4-galactosyltransferase 2 isoform X1 [K07967; EC 2.4.1.22, 2.4.1.90, 2.4.1.38, 2.4.1.-]
- B4GALT3 (109257290): beta-1,4-galactosyltransferase 3 [K07968; EC 2.4.1.90, 2.4.1.38, 2.4.1.-]
- CHST10 (109269016): carbohydrate sulfotransferase 10 isoform X1 [K09674; EC 2.8.2.-]
- B3GAT2 (109248245): galactosylgalactosylxylosylprotein 3-beta-glucuronosyltransferase 2 [K10157; EC 2.4.1.135]

Modules complete in this genome
- O-glycan biosynthesis, mannose type (core M3) (M00872)
